L-lysine biosynthesis via DAP pathway in Pyrrhoderma noxium

Class: Amino-acid biosynthesis. Proteins placed by automatic annotation (unreviewed entries).

Sub-pathway: (S)-tetrahydrodipicolinate from L-aspartate
Step 2 of 4: aspartate-semialdehyde dehydrogenase (EC 1.2.1.11). Genes: PNOK_0405400 (A0A286UPA4)
  L-aspartate 4-semialdehyde + phosphate + NADP(+) = 4-phospho-L-aspartate + NADPH + H(+) [RHEA:24284]
